# Two-component system - Rhizobium sullae
KEGG pathway rsul02020
Organism: Rhizobium sullae (Prokaryotes > Bacteria > Alphaproteobacteria > Rhizobium)
Derived from the reference map by orthology, which does not show that the pathway is active here.
Class: Environmental Information Processing > Signal transduction

## Interactions and regulation (reference wiring, genes placed by orthology)
  Key: -> activation, -| inhibition, => induced expression, =| repressed expression, --- binding, -+- dissociation, ..> indirect effect, -/- lost interaction, ... state change.
  Orthophosphate is linked to phoR (relation type not given)
  phoR -> phoB (phosphorylation)
  Potassium cation is linked to N2599_11210 [envZ] (relation type not given)
  N2599_11210 [envZ] -> N2599_11205 [ompR] (phosphorylation)
  Potassium cation -> N2599_24245 [kdpD]
  N2599_24245 [kdpD] -> N2599_24240 [kdpE] (phosphorylation)
  N2599_24240 [kdpE] => kdpA; kdpB; kdpC
  N2599_14940 [tctE] -> N2599_14935 [tctD] (phosphorylation)
  N2599_14935 [tctD] => N2599_13810 [tctA] group (N2599_13810 [tctA], N2599_14910 [tctA], N2599_22035 [tctA], N2599_22810 [tctA]); N2599_13815 [tctB]/N2599_14915 [tctB]/N2599_22030 [tctB]; N2599_13820 [tctC]/N2599_14920 [tctC]/N2599_22025 [tctC]
  N2599_18225 [chvG] -> N2599_18230 [chvI] (phosphorylation)

## Genes
  phoR (N2599_00700): phosphate regulon sensor histidine kinase PhoR [K07636; EC 2.7.13.3]
  phoB (N2599_00730): phosphate regulon transcriptional regulator PhoB [K07657]
  N2599_16745: alkaline phosphatase
  family: protein [K01113; EC 3.1.3.1]
  [EC:3.1.3.1]
  N2599_24005: metallophosphoesterase [K01113; EC 3.1.3.1]
  N2599_00705: substrate-binding domain-containing protein [K02040]
  N2599_11210: ATP-binding protein [K07638; EC 2.7.13.3]
  N2599_11205: response regulator transcription factor [K07659]
  N2599_03865: Do family serine endopeptidase [K04771; EC 3.4.21.107]
  N2599_05605: DegQ family serine endoprotease [K04771; EC 3.4.21.107]
  N2599_03935: efflux RND transporter periplasmic adaptor subunit [K07799]
  N2599_03930: efflux RND transporter permease subunit [K07788]
  N2599_30455: efflux RND transporter periplasmic adaptor subunit [K07798]
  N2599_30450: CusA/CzcA family heavy metal efflux RND transporter [K07787]
  N2599_01390: flagellin [K02406]
  N2599_01395: flagellin [K02406]
  N2599_01400: flagellin [K02406]
  N2599_01405: flagellin [K02406]
  N2599_05510: flagellin [K02406]
  N2599_17995: flagellin [K02406]
  motA (N2599_01315): flagellar motor stator protein MotA [K02556]
  N2599_24245: sensor histidine kinase KdpD [K07646; EC 2.7.13.3]
  N2599_24240: response regulator transcription factor [K07667]
  kdpA (N2599_24265): potassium-transporting ATPase subunit KdpA [K01546]
  kdpB (N2599_24255): potassium-transporting ATPase subunit KdpB [K01547; EC 7.2.2.6]
  kdpC (N2599_24250): potassium-transporting ATPase subunit KdpC [K01548]
  N2599_14940: sensor histidine kinase N-terminal domain-containing protein [K07649; EC 2.7.13.3]
  N2599_14935: response regulator transcription factor [K07774]
  N2599_13810: tripartite tricarboxylate transporter permease [K07793]
  N2599_14910: tripartite tricarboxylate transporter permease [K07793]
  N2599_22035: tripartite tricarboxylate transporter permease [K07793]
  N2599_22810: tripartite tricarboxylate transporter permease [K07793]
  N2599_13815: tripartite tricarboxylate transporter TctB family protein [K07794]
  N2599_14915: tripartite tricarboxylate transporter TctB family protein [K07794]
  N2599_22030: tripartite tricarboxylate transporter TctB family protein [K07794]
  N2599_13820: tripartite tricarboxylate transporter substrate-binding protein [K07795]
  N2599_14920: tripartite tricarboxylate transporter substrate binding protein [K07795]
  N2599_22025: tripartite tricarboxylate transporter substrate-binding protein [K07795]
  N2599_10795: COX15/CtaA family protein [K02259; EC 1.17.99.9]
  dnaA (N2599_00005): chromosomal replication initiator protein DnaA [K02313]
  mprF (N2599_14410): bifunctional lysylphosphatidylglycerol flippase/synthetase MprF [K14205; EC 2.3.2.3]
  N2599_18225: sensor histidine kinase [K14980; EC 2.7.13.3]
  N2599_18230: response regulator transcription factor [K14981]
  N2599_17825: CoA ester lyase [K01644; EC 4.1.3.34]
  N2599_36725: CoA ester lyase [K01644; EC 4.1.3.34]
  N2599_29805: nucleotide sugar dehydrogenase [K00066; EC 1.1.1.132]
  N2599_13325: response regulator transcription factor [K07684]
  N2599_28675: response regulator transcription factor [K07684]
  N2599_17420: autoinducer binding domain-containing protein [K07782]
  N2599_02965: beta-lactamase [K01467; EC 3.5.2.6]
